Coenzyme A biosynthesis in Calderihabitans maritimus

Class: Cofactor biosynthesis. Proteins placed by automatic annotation (unreviewed entries).

Sub-pathway: CoA from (R)-pantothenate
Step 1 of 5: pantothenate kinase (EC 2.7.1.33). Genes: coaX (KKC1_20300, A0A1Z5HTM0)
  (R)-pantothenate + ATP = (R)-4'-phosphopantothenate + ADP + H(+) [RHEA:16373]
Step 3 of 5: phosphopantothenoylcysteine decarboxylase (EC 4.1.1.36); phosphopantothenate--cysteine ligase (CTP) (EC 6.3.2.5). Genes: coaBC (KKC1_30730, A0A1Z5HWP5)
  N-[(R)-4-phosphopantothenoyl]-L-cysteine + H(+) = (R)-4'-phosphopantetheine + CO2 [RHEA:16793]
  (R)-4'-phosphopantothenate + L-cysteine + CTP = N-[(R)-4-phosphopantothenoyl]-L-cysteine + CMP + diphosphate + H(+) [RHEA:19397]
Step 4 of 5: pantetheine-phosphate adenylyltransferase (EC 2.7.7.3). Genes: coaD (KKC1_03170, A0A1Z5HPC6)
  (R)-4'-phosphopantetheine + ATP + H(+) = 3'-dephospho-CoA + diphosphate [RHEA:19801]
Step 5 of 5: dephospho-CoA kinase (EC 2.7.1.24). Genes: coaE (KKC1_15540, A0A1Z5HT07)
  3'-dephospho-CoA + ATP = ADP + CoA + H(+) [RHEA:18245]
